A KEGG organism pathway
Organism: Parelusimicrobium proximum (Prokaryotes > Bacteria > Elusimicrobiota > Parelusimicrobium)
Genes are placed on KEGG's reference pathway by orthology. The organism may not use every step.
Only part of this genome's gene assignments is listed here.

Interactions and regulation (reference wiring, genes placed by orthology):
  beta-Lactam antibiotics inhibits Dip518_001600 [mrcA] and Dip518_001145 [acrB].

Genes:
  Dip518_001600: penicillin-binding protein 1A [K05366; EC 2.4.99.28, 3.4.16.4]
  Dip518_001145: hydrophobic/amphiphilic exporter-1 [K18138]

This pathway is beta-Lactam resistance - Parelusimicrobium proximum.
KEGG pathway pprx01501
Class: Human Diseases > Drug resistance: antimicrobial

The beta-lactam antibiotics are the most widely used group of antibiotics, which exert their effect by interfering with the structural crosslinking of peptidoglycans in bacterial cell walls. Over the past decades, a rapid increase in the number of beta-lactam-resistant clinical isolates is observed. Bacterial resistance to beta-lactam antibiotics can be achieved by any of the following strategies: producing inactivating enzymes called beta-lactamases, altering the beta-lactam targets of penicillin-binding proteins (PBPs), reducing transport of beta-lactams into the periplasmic space via changes in porins, and using the mechanisms for exclusion of beta-lactams by way of efflux pumps. Resistance may result from intrinsic properties of organisms, through gene mutations, and through plasmid- and transposon-specified genes.
